A KEGG organism pathway
Organism: Staphylococcus haemolyticus JCSC1435 (Prokaryotes > Bacteria > Bacilli > Staphylococcus)
Derived from the reference map by orthology, which does not show that the pathway is active here.

[Reaction sequence 1]
1) UDP => dUDP. dUDP + Thioredoxin disulfide + H2O <=> Thioredoxin + UDP (R02018, EC 1.17.4.1). Catalysed by ribonucleoside-diphosphate reductase alpha chain: nrdE (SH2162); ribonucleoside-diphosphate reductase beta chain: nrdF (SH2161).
2) dUDP <=> dUTP. ATP + dUDP <=> ADP + dUTP (R02331, EC 2.7.4.6). Catalysed by nucleoside-diphosphate kinase: ndk (SH1445).
3) dUTP => dUMP. dUTP + H2O <=> dUMP + Diphosphate (R02100, EC 3.6.1.23). Catalysed by dUTP diphosphatase: SH2368.
4) dUMP => dTMP. dUMP + 5,10-Methylenetetrahydrofolate <=> Dihydrofolate + dTMP (R02101, EC 2.1.1.45). Catalysed by thymidylate synthase: thyA (SH1479).
5) dTMP => dTDP. ATP + dTMP <=> ADP + dTDP (R02094, EC 2.7.4.9). Catalysed by dTMP kinase: unnamed protein product (SH2529).
6) dTDP <=> dTTP. ATP + dTDP <=> ADP + dTTP (R02093, EC 2.7.4.6). Catalysed by nucleoside-diphosphate kinase: ndk.

[Reaction sequence 2]
1) UMP <=> UDP. ATP + UMP <=> ADP + UDP (R00158, EC 2.7.4.22). Catalysed by uridylate kinase: smbA (SH1656).
2) UDP <=> UTP. ATP + UDP <=> ADP + UTP (R00156, EC 2.7.4.6). Catalysed by nucleoside-diphosphate kinase: ndk.
3) UTP => CTP. ATP + UTP + Ammonia <=> ADP + Orthophosphate + CTP (R00571, EC 6.3.4.2). Catalysed by CTP synthase: ctrA (SH0908). Alternatively: ATP + UTP + L-Glutamine + H2O <=> ADP + Orthophosphate + CTP + L-Glutamate (R00573, EC 6.3.4.2). Catalysed by CTP synthase: ctrA.
4) CTP <=> CDP. ATP + CDP <=> ADP + CTP (R00570, EC 2.7.4.6). Catalysed by nucleoside-diphosphate kinase: ndk.

[Reaction sequence 3]
1) ADP => dADP. dADP + Thioredoxin disulfide + H2O <=> Thioredoxin + ADP (R02017, EC 1.17.4.1). Catalysed by ribonucleoside-diphosphate reductase alpha chain: nrdE; ribonucleoside-diphosphate reductase beta chain: nrdF.
2) dADP => dATP. ATP + dADP <=> ADP + dATP (R01137, EC 2.7.4.6). Catalysed by nucleoside-diphosphate kinase: ndk.
3) New starting compound: GDP => dGDP. dGDP + Thioredoxin disulfide + H2O <=> GDP + Thioredoxin (R02019, EC 1.17.4.1). Catalysed by ribonucleoside-diphosphate reductase alpha chain: nrdE; ribonucleoside-diphosphate reductase beta chain: nrdF.
4) dGDP => dGTP. ATP + dGDP <=> ADP + dGTP (R01857, EC 2.7.4.6). Catalysed by nucleoside-diphosphate kinase: ndk.
5) New starting compound: CDP => dCDP. dCDP + Thioredoxin disulfide + H2O <=> Thioredoxin + CDP (R02024, EC 1.17.4.1). Catalysed by ribonucleoside-diphosphate reductase alpha chain: nrdE; ribonucleoside-diphosphate reductase beta chain: nrdF.
6) dCDP <=> dCTP. ATP + dCDP <=> ADP + dCTP (R02326, EC 2.7.4.6). Catalysed by nucleoside-diphosphate kinase: ndk.
7) New starting compound: UDP => dUDP. Reaction R02018 (nrdE, nrdF), as in step 1 of reaction sequence 1.
8) dUDP <=> dUTP. Reaction R02331 (ndk), as in step 2 of reaction sequence 1.

[Reaction sequence 4]
1) L-Glutamine => Carbamoyl phosphate. 2 ATP + L-Glutamine + HCO3- + H2O <=> 2 ADP + Orthophosphate + L-Glutamate + Carbamoyl phosphate (R00575, EC 6.3.5.5). Catalysed by carbamoyl-phosphate synthase large subunit: pyrAB (SH1711), unnamed protein product (SH0383); carbamoyl-phosphate synthase small subunit: pyrAA (SH1712).
2) Carbamoyl phosphate => N-Carbamoyl-L-aspartate. Carbamoyl phosphate + L-Aspartate <=> Orthophosphate + N-Carbamoyl-L-aspartate (R01397, EC 2.1.3.2). Catalysed by aspartate carbamoyltransferase catalytic subunit: pyrB (SH1714).
3) N-Carbamoyl-L-aspartate <=> (S)-Dihydroorotate. (S)-Dihydroorotate + H2O <=> N-Carbamoyl-L-aspartate (R01993, EC 3.5.2.3). Catalysed by dihydroorotase: pyrC (SH1713).
4) (S)-Dihydroorotate <=> Orotate. (S)-Dihydroorotate + Fumarate <=> Orotate + Succinate (R01867, EC 1.3.98.1). Catalysed by dihydroorotate dehydrogenase (fumarate): unnamed protein product (SH0471).
5) Orotate + 5-Phospho-alpha-D-ribose 1-diphosphate <=> Orotidine 5'-phosphate. Orotidine 5'-phosphate + Diphosphate <=> Orotate + 5-Phospho-alpha-D-ribose 1-diphosphate (R01870, EC 2.4.2.10). Catalysed by orotate phosphoribosyltransferase: pyrE (SH1709).
6) Orotidine 5'-phosphate => UMP. Orotidine 5'-phosphate <=> UMP + CO2 (R00965, EC 4.1.1.23). Catalysed by orotidine-5'-phosphate decarboxylase: pyrF (SH1710).

[Further reactions]
  Uracil => UMP. UMP + Diphosphate <=> Uracil + 5-Phospho-alpha-D-ribose 1-diphosphate (R00966, EC 2.4.2.9). Catalysed by uracil phosphoribosyltransferase: upp (SH0923); pyrimidine operon attenuation protein / uracil phosphoribosyltransferase: pyrR (SH1716).
  UMP => Uridine. UMP + H2O <=> Uridine + Orthophosphate (R00963, EC 3.1.3.5). Catalysed by 2',3'-cyclic-nucleotide 2'-phosphodiesterase / 3'-nucleotidase / 5'-nucleotidase: unnamed protein product (SH2452).
  Uridine => UMP. ATP + Uridine <=> ADP + UMP (R00964, EC 2.7.1.48). Catalysed by uridine kinase: udk (SH1308).
  Uridine => UMP. UTP + Uridine <=> UDP + UMP (R00967). Catalysed by uridine kinase: udk.
  Uridine => UMP. GTP + Uridine <=> GDP + UMP (R00968, EC 2.7.1.48). Catalysed by uridine kinase: udk.
  Uridine => UMP. ITP + Uridine <=> IDP + UMP (R00970). Catalysed by uridine kinase: udk.
  Uridine <=> Uracil. Uridine + Orthophosphate <=> Uracil + alpha-D-Ribose 1-phosphate (R01876, EC 2.4.2.2). Catalysed by pyrimidine-nucleoside phosphorylase: deoA (SH0898).
  Uridine => UMP. dGTP + Uridine <=> dGDP + UMP (R01880). Catalysed by uridine kinase: udk.
  Uridine => UMP. dTTP + Uridine <=> dTDP + UMP (R02097). Catalysed by uridine kinase: udk.
  Uridine => UMP. dCTP + Uridine <=> dCDP + UMP (R02327). Catalysed by uridine kinase: udk.
  Uridine => UMP. dUTP + Uridine <=> dUDP + UMP (R02332). Catalysed by uridine kinase: udk.
  dUMP => dUDP. ATP + dUMP <=> ADP + dUDP (R02098, EC 2.7.4.9). Catalysed by dTMP kinase: unnamed protein product.
  dUMP => Deoxyuridine. dUMP + H2O <=> Deoxyuridine + Orthophosphate (R02102, EC 3.1.3.5). Catalysed by 2',3'-cyclic-nucleotide 2'-phosphodiesterase / 3'-nucleotidase / 5'-nucleotidase: unnamed protein product.
  Deoxyuridine => dUMP. ATP + Deoxyuridine <=> ADP + dUMP (R02099, EC 2.7.1.21). Catalysed by thymidine kinase: tdk (SH0916).
  Deoxyuridine <=> Uracil. Deoxyuridine + Orthophosphate <=> Uracil + 2-Deoxy-D-ribose 1-phosphate (R02484, EC 2.4.2.2). Catalysed by pyrimidine-nucleoside phosphorylase: deoA.
  dTMP => Thymidine. dTMP + H2O <=> Thymidine + Orthophosphate (R01569, EC 3.1.3.5). Catalysed by 2',3'-cyclic-nucleotide 2'-phosphodiesterase / 3'-nucleotidase / 5'-nucleotidase: unnamed protein product.
  Thymidine => dTMP. ATP + Thymidine <=> ADP + dTMP (R01567, EC 2.7.1.21). Catalysed by thymidine kinase: tdk.
  Thymidine <=> Thymine + 2-Deoxy-D-ribose 1-phosphate. Thymidine + Orthophosphate <=> Thymine + 2-Deoxy-D-ribose 1-phosphate (R01570, EC 2.4.2.2). Catalysed by pyrimidine-nucleoside phosphorylase: deoA.
  Cytosine <=> Cytidine. Cytidine + Orthophosphate <=> Cytosine + alpha-D-Ribose 1-phosphate (R02296, EC 2.4.2.2). Catalysed by pyrimidine-nucleoside phosphorylase: deoA.
  Cytidine => CMP. ATP + Cytidine <=> ADP + CMP (R00513, EC 2.7.1.48). Catalysed by uridine kinase: udk.
  CMP => Cytidine. CMP + H2O <=> Cytidine + Orthophosphate (R00511, EC 3.1.3.5). Catalysed by 2',3'-cyclic-nucleotide 2'-phosphodiesterase / 3'-nucleotidase / 5'-nucleotidase: unnamed protein product.
  Cytidine => CMP. UTP + Cytidine <=> UDP + CMP (R00516). Catalysed by uridine kinase: udk.
  CMP <=> CDP. ATP + CMP <=> ADP + CDP (R00512, EC 2.7.4.25). Catalysed by CMP/dCMP kinase: cmk (SH1434).
  dCMP => dUMP. dCMP + H2O <=> dUMP + Ammonia (R01663, EC 3.5.4.12). Catalysed by dCMP deaminase: comEB (SH1326).
  dCMP => Deoxycytidine. dCMP + H2O <=> Deoxycytidine + Orthophosphate (R01664, EC 3.1.3.5). Catalysed by 2',3'-cyclic-nucleotide 2'-phosphodiesterase / 3'-nucleotidase / 5'-nucleotidase: unnamed protein product.
  Deoxycytidine => dCMP. ATP + Deoxycytidine <=> ADP + dCMP (R01666, EC 2.7.1.74). Catalysed by deoxyadenosine/deoxycytidine kinase: unnamed protein product (SH2436).
  dCMP <=> dCDP. ATP + dCMP <=> ADP + dCDP (R01665, EC 2.7.4.25). Catalysed by CMP/dCMP kinase: cmk.
  2'-Deoxy-5-hydroxymethylcytidine-5'-diphosphate => 2'-Deoxy-5-hydroxymethylcytidine-5'-triphosphate. 2'-Deoxy-5-hydroxymethylcytidine-5'-diphosphate + ATP <=> 2'-Deoxy-5-hydroxymethylcytidine-5'-triphosphate + ADP (R00139, EC 2.7.4.6). Catalysed by nucleoside-diphosphate kinase: ndk.
  Deoxycytidine => Deoxyuridine. Deoxycytidine + H2O <=> Deoxyuridine + Ammonia (R02485, EC 3.5.4.5). Catalysed by cytidine deaminase: cdd (SH1348).
  Cytidine => CMP. GTP + Cytidine <=> GDP + CMP (R00517, EC 2.7.1.48). Catalysed by uridine kinase: udk.
  Cytidine => CMP. dATP + Cytidine <=> dADP + CMP (R01548). Catalysed by uridine kinase: udk.
  Cytidine => Uridine. Cytidine + H2O <=> Uridine + Ammonia (R01878, EC 3.5.4.5). Catalysed by cytidine deaminase: cdd.
  Cytidine => CMP. dGTP + Cytidine <=> dGDP + CMP (R02091). Catalysed by uridine kinase: udk.
  Cytidine => CMP. dCTP + Cytidine <=> dCDP + CMP (R02371). Catalysed by uridine kinase: udk.
  Cytidine => CMP. dUTP + Cytidine <=> dUDP + CMP (R02372). Catalysed by uridine kinase: udk.
  2',3'-Cyclic UMP => 3'-UMP. 2',3'-Cyclic UMP + H2O <=> 3'-UMP (R03538, EC 3.1.4.16). Catalysed by 2',3'-cyclic-nucleotide 2'-phosphodiesterase / 3'-nucleotidase: unnamed protein product (SH0317); 2',3'-cyclic-nucleotide 2'-phosphodiesterase / 3'-nucleotidase / 5'-nucleotidase: unnamed protein product; 2',3'-cyclic-nucleotide 2'-phosphodiesterase: unnamed protein product (SH1625).
  3'-UMP => Uridine. 3'-UMP + H2O <=> Uridine + Orthophosphate (R01877, EC 3.1.3.6). Catalysed by 2',3'-cyclic-nucleotide 2'-phosphodiesterase / 3'-nucleotidase: unnamed protein product; 2',3'-cyclic-nucleotide 2'-phosphodiesterase / 3'-nucleotidase / 5'-nucleotidase: unnamed protein product.
  2',3'-Cyclic CMP => 3'-CMP. 2',3'-Cyclic CMP + H2O <=> 3'-CMP (R03929, EC 3.1.4.16). Catalysed by 2',3'-cyclic-nucleotide 2'-phosphodiesterase / 3'-nucleotidase: unnamed protein product; 2',3'-cyclic-nucleotide 2'-phosphodiesterase / 3'-nucleotidase / 5'-nucleotidase: unnamed protein product; 2',3'-cyclic-nucleotide 2'-phosphodiesterase: unnamed protein product.
  3'-CMP => Cytidine. 3'-CMP + H2O <=> Cytidine + Orthophosphate (R02370, EC 3.1.3.6). Catalysed by 2',3'-cyclic-nucleotide 2'-phosphodiesterase / 3'-nucleotidase: unnamed protein product; 2',3'-cyclic-nucleotide 2'-phosphodiesterase / 3'-nucleotidase / 5'-nucleotidase: unnamed protein product.

The pathway described above: Pyrimidine metabolism - Staphylococcus haemolyticus JCSC1435
KEGG pathway sha00240
Class: Metabolism > Nucleotide metabolism

[Modules complete in this genome]
  Pyrimidine ribonucleotide biosynthesis, UMP => UDP/UTP,CDP/CTP (M00052)
  Deoxyribonucleotide biosynthesis, ADP/GDP/CDP/UDP => dATP/dGTP/dCTP/dUTP (M00053)
  Pyrimidine deoxyribonucleotide biosynthesis, UDP => dTTP (M00938)
